Photosynthesis > photorespiration > hydroxypyruvate reductase activities > peroxisomal hydroxypyruvate reductase (HPR1)
Helianthus annuus, MapMan bin assignment (PLAZA 5.0)

Identifier: 1.3.6.1
Parent bin: Photosynthesis > photorespiration > hydroxypyruvate reductase activities

Genes assigned to this bin (1):
- HanXRQChr17g0544201
